Organism: Mus musculus
Cofactors: FAD
EC: 1.3.8.7
Copies in the complex: 4

Function:
Acyl-CoA dehydrogenase specific for acyl chain lengths of 4 to 16 that catalyzes the initial step of fatty acid beta-oxidation. Utilizes the electron transfer flavoprotein (ETF) as an electron acceptor to transfer electrons to the main mitochondrial respiratory chain via ETF-ubiquinone oxidoreductase (ETF dehydrogenase).

Reactions catalysed:
Palmityl-CoA + electron-transfer flavoprotein => (2E)-Hexadecenoyl-CoA + Reduced electron-transfer flavoprotein
Tetradecanoyl-CoA  + electron-transfer flavoprotein => (2E)-Tetradecenoyl-CoA + Reduced electron-transfer flavoprotein
Lauroyl-CoA + electron-transfer flavoprotein => (2E)-Tetradecenoyl-CoA + Reduced electron-transfer flavoprotein
Decanoyl-CoA + electron-transfer flavoprotein => (2E)-Decenoyl-CoA + Reduced electron-transfer flavoprotein
Octanoyl-CoA + electron-transfer flavoprotein => (2E)-Octenoyl-CoA + Reduced electron-transfer flavoprotein
Hexanoyl-CoA + electron-transfer flavoprotein => (2E)-Hexenoyl-CoA + Reduced electron-transfer flavoprotein
Butyryl-CoA + electron-transfer flavoprotein <=> Crotonoyl-CoA + Reduced electron-transfer flavoprotein
Lauroyl-CoA + electron-transfer flavoprotein => (2E)-Dodecenoyl-CoA + Reduced electron-transfer flavoprotein
Acrylyl-CoA + electron-transfer flavoprotein <=> Propionyl-CoA + Reduced electron-transfer flavoprotein
Isovaleryl-CoA + electron-transfer flavoprotein <=> 3-Methylcrotonyl-CoA + Reduced electron-transfer flavoprotein
Isobutyryl-CoA + electron-transfer flavoprotein <=> Methacrylyl-CoA + Reduced electron-transfer flavoprotein
2-Methylbutyryl-CoA + electron-transfer flavoprotein <=> Tiglyl-CoA + Reduced electron-transfer flavoprotein

Enzyme or complex: Medium-chain specific acyl-CoA dehydrogenase, mitochondrial (Acadm, UniProt P45952)